One subsystem of KBase model GCF_000970205.1, a genome-scale metabolic model of Methanosarcina mazei S-6: 7 reactions and 12 genes.
The model file names no subsystems; reactions are grouped by the subsystem or pathway that their identifiers have in BiGG, VMH, KEGG or MetaCyc, so a group may be only a fragment of its pathway.

- H2O [cytosol] + ATP [cytosol] + Cd2+ [cytosol] => ADP [cytosol] + Phosphate [cytosol] + H+ [cytosol] + Cd2+ [extracellular space]. Cadmium-translocating P-type ATPase (EC 3.6.3.3, 3.6.3.46, 3.A.3.-.-), encoded by MSMAS_RS12665 and MSMAS_RS17040.
- H2O [cytosol] + ATP [cytosol] + Fe2+ [extracellular space] => ADP [cytosol] + Phosphate [cytosol] + H+ [cytosol] + Fe2+ [cytosol]. iron (II) transport via ABC system, encoded by feoB and feoB.
- H2O [cytosol] + ATP [cytosol] + Phosphate [extracellular space] <=> ADP [cytosol] + 2 Phosphate [cytosol] + H+ [cytosol]. phosphate-transporting ATPase (EC 3.6.3.27, 3.A.1.7.-, 7.3.2.1), encoded by MSMAS_RS03870 and pstB and pstA and MSMAS_RS14245 and pstC and MSMAS_RS03875.
- H2O [cytosol] + ATP [cytosol] + Zn2+ [extracellular space] => ADP [cytosol] + Phosphate [cytosol] + Zn2+ [cytosol] + H+ [cytosol]. zinc transport via ABC system (EC 3.A.1.15.-, 7.2.2.s), encoded by MSMAS_RS17690 and MSMAS_RS17700 and MSMAS_RS17695.
- H2O [cytosol] + ATP [cytosol] + fe3 [extracellular space] => ADP [cytosol] + Phosphate [cytosol] + H+ [cytosol] + fe3 [cytosol]. ATP phosphohydrolase (ferric-ion-transporting) (EC 3.6.3.30, 7.2.2.e), no gene assigned.
- H2O [cytosol] + ATP [cytosol] + Hg2+ [cytosol] => ADP [cytosol] + Phosphate [cytosol] + H+ [cytosol] + Hg2+ [extracellular space]. Mercury (Hg+2) ABC transporter, encoded by MSMAS_RS12665 and MSMAS_RS17040.
- Sulfate + H+ => 2 O2 + H2S in the cytosol. Hydrogen sulfide oxidation, no gene assigned.

Genes: MSMAS_RS12665, MSMAS_RS17040, feoB, MSMAS_RS03870, pstB, pstA, MSMAS_RS14245, pstC, MSMAS_RS03875, MSMAS_RS17690, MSMAS_RS17700, MSMAS_RS17695

Subsystem: Inorganic Ion Transport and Metabolism